Organism: Beta vulgaris
Source: MapMan bin assignment (PLAZA 5.0)

Genes assigned to this bin (1):
- EL10Ac3g07450

MapMan bin: Protein biosynthesis > mRNA quality control > Exon Junction complex (EJC) > peripheral components > component PYM
Identifier: 17.3.1.2.3
Parent bin: Protein biosynthesis > mRNA quality control > Exon Junction complex (EJC) > peripheral components
